Glycolysis in Caldimicrobium thiodismutans

Class: Carbohydrate degradation. Proteins placed by automatic annotation (unreviewed entries).

Sub-pathway: D-glyceraldehyde 3-phosphate and glycerone phosphate from D-glucose
Step 2 of 4: glucose-6-phosphate isomerase (EC 5.3.1.9). Genes: pgi (THC_1017, A0A0U5B053)
  alpha-D-glucose 6-phosphate = beta-D-fructose 6-phosphate [RHEA:11816]
Step 3 of 4: 6-phosphofructokinase (EC 2.7.1.11); diphosphate--fructose-6-phosphate 1-phosphotransferase (EC 2.7.1.90). Genes: pfkA (THC_1161, A0A0U4W361)
  beta-D-fructose 6-phosphate + ATP = beta-D-fructose 1,6-bisphosphate + ADP + H(+) [RHEA:16109]
  beta-D-fructose 6-phosphate + diphosphate = beta-D-fructose 1,6-bisphosphate + phosphate + H(+) [RHEA:13613]

Sub-pathway: D-glyceraldehyde 3-phosphate from glycerone phosphate
Step 1 of 1: triose-phosphate isomerase (EC 5.3.1.1). Genes: tpiA (THC_1294, A0A0U5AYB5)
  D-glyceraldehyde 3-phosphate = dihydroxyacetone phosphate [RHEA:18585]

Sub-pathway: pyruvate from D-glyceraldehyde 3-phosphate
Step 2 of 5: phosphoglycerate kinase (EC 2.7.2.3). Genes: pgk (THC_1293, A0A0U4W3J3)
  (2R)-3-phosphoglycerate + ATP = (2R)-3-phospho-glyceroyl phosphate + ADP [RHEA:14801]
Step 3 of 5: phosphoglycerate mutase (2,3-diphosphoglycerate-dependent) (EC 5.4.2.11); phosphoglycerate mutase (2,3-diphosphoglycerate-independent) (EC 5.4.2.12). Genes: apgM (THC_0736, A0A0U5AGK0)
  (2R)-2-phosphoglycerate = (2R)-3-phosphoglycerate [RHEA:15901]
Step 4 of 5: phosphopyruvate hydratase (EC 4.2.1.11). Genes: eno (THC_0284, A0A0U4W0H6)
  (2R)-2-phosphoglycerate = phosphoenolpyruvate + H2O [RHEA:10164]
